Lipid metabolism > fatty acid biosynthesis > acetyl-CoA generation > plastidial pyruvate dehydrogenase complex > E1 pyruvate dehydrogenase subcomplex > subunit alpha
Triticum turgidum, MapMan bin assignment (PLAZA 5.0)

Identifier: 5.1.2.2.1.1
Parent bin: Lipid metabolism > fatty acid biosynthesis > acetyl-CoA generation > plastidial pyruvate dehydrogenase complex > E1 pyruvate dehydrogenase subcomplex

Genes assigned to this bin (2):
- TRITD2Av1G002410
- TRITD2Bv1G002820
